A KEGG organism pathway
Organism: Methylobacter sp. S3L5C (Prokaryotes > Bacteria > other Gammaproteobacteria > Methylobacter)
The steps and any description are KEGG's general ones. This genome's genes are matched to them by orthology.

[Reactions]
- trans,trans-Farnesyl diphosphate => Presqualene diphosphate. 2 trans,trans-Farnesyl diphosphate <=> Diphosphate + Presqualene diphosphate (R00702, EC 2.5.1.96). Catalysed by 4,4'-diapophytoene synthase: KKZ03_12955.
- Presqualene diphosphate => 4,4'-Diapophytoene. Presqualene diphosphate <=> 4,4'-Diapophytoene + Diphosphate (R09793, EC 2.5.1.96). Catalysed by 4,4'-diapophytoene synthase: KKZ03_12955.

This pathway is Carotenoid biosynthesis - Methylobacter sp. S3L5C.
KEGG pathway mesl00906
Class: Metabolism > Metabolism of terpenoids and polyketides
